Mismatch repair - Vibrio gigantis
KEGG pathway vgi03430
Organism: Vibrio gigantis (Prokaryotes > Bacteria > other Gammaproteobacteria > Vibrio)
Genes are placed on KEGG's reference pathway by orthology. The organism may not use every step.
Only part of this genome's gene assignments is listed here.
Class: Genetic Information Processing > Replication and repair

Genes:
sbcB (MID13_06755): exodeoxyribonuclease I [K01141; EC 3.1.11.1]
ligA (MID13_11500): NAD-dependent DNA ligase LigA [K01972; EC 6.5.1.2]
dnaE (MID13_11740): DNA polymerase III subunit alpha [K02337; EC 2.7.7.7]
dnaN (MID13_00010): DNA polymerase III subunit beta [K02338; EC 2.7.7.7]
MID13_13545: DNA polymerase III subunit chi [K02339; EC 2.7.7.7]
holA (MID13_03515): DNA polymerase III subunit delta [K02340; EC 2.7.7.7]
MID13_10450: DNA polymerase III subunit delta' [K02341; EC 2.7.7.7]
MID13_06135: 3'-5' exonuclease [K02342; EC 2.7.7.7]
dnaQ (MID13_11685): DNA polymerase III subunit epsilon [K02342; EC 2.7.7.7]
MID13_14570: 3'-5' exonuclease [K02342; EC 2.7.7.7]
MID13_17495: 3'-5' exonuclease [K02342; EC 2.7.7.7]
dnaX (MID13_10995): DNA polymerase III subunit gamma/tau [K02343; EC 2.7.7.7]
MID13_12450: DNA polymerase III subunit psi [K02344; EC 2.7.7.7]
mutS (MID13_13020): DNA mismatch repair protein MutS [K03555]
mutL (MID13_01335): DNA mismatch repair protein MutL [K03572]
mutH (MID13_02600): DNA mismatch repair protein MutH [K03573]
xseA (MID13_03075): exodeoxyribonuclease VII large subunit [K03601; EC 3.1.11.6]
xseB (MID13_12065): exodeoxyribonuclease VII small subunit [K03602; EC 3.1.11.6]
uvrD (MID13_15235): DNA helicase II [K03657; EC 5.6.2.4]
MID13_14225: Dam family site-specific DNA-(adenine-N6)-methyltransferase [K06223; EC 2.1.1.72]
recJ (MID13_02570): single-stranded-DNA-specific exonuclease [K07462; EC 3.1.-.-]
